UDP-alpha-D-glucuronate biosynthesis in Pseudomonas saponiphila

Class: Nucleotide-sugar biosynthesis. Proteins placed by automatic annotation (unreviewed entries).

Sub-pathway: UDP-alpha-D-glucuronate from UDP-alpha-D-glucose
Step 1 of 1: UDP-glucose 6-dehydrogenase (EC 1.1.1.22). Genes: SAMN05216178_3017 (A0A1H4NUV2), SAMN05216178_3051 (A0A1H4NX28)
  UDP-alpha-D-glucose + 2 NAD(+) + H2O = UDP-alpha-D-glucuronate + 2 NADH + 3 H(+) [RHEA:23596]
